CoA synthesis in Campylobacter coli BFR CA 9557
Subsystem of AGORA2 Campylobacter coli BFR CA 9557, a genome-scale metabolic model of Campylobacter coli BFR CA 9557, version 2.01. It holds 10 reactions and 8 genes.

1. acyl-carrier protein synthase, EC 2.7.8.7
   apoprotein + CoA => acyl carrier protein + H+ + adenosine 3,5-bismonophosphate(4-)  (cytosol)
   Genes: Campylobacter_coli_BFR_CA_9557__.RAST.CDS.1788

2. 3-methyl-2-oxobutanoate hydroxymethyltransferase, EC 2.1.2.11
   3-methyl-2-oxobutanoate + H2O + 5,10-Methylenetetrahydrofolate => 2-Dehydropantoate + 5,6,7,8-Tetrahydrofolate  (cytosol)
   Genes: Campylobacter_coli_BFR_CA_9557__.RAST.CDS.623

3. 2 dehydropantoate 2 reductase, EC 1.1.1.169
   2-Dehydropantoate + H+ + NADPH <=> NADP+ + (R)-Pantoate  (cytosol)
   Genes: Campylobacter_coli_BFR_CA_9557__.RAST.CDS.934

4. pantothenate synthase, EC 6.3.2.1
   beta-alanine + ATP + (R)-Pantoate => AMP + H+ + (R)-Pantothenate + Diphosphate  (cytosol)
   Genes: Campylobacter_coli_BFR_CA_9557__.RAST.CDS.622

5. Pantothenate Kinase, EC 2.7.1.33
   ATP + (R)-Pantothenate => D-4-Phosphopantothenate + ADP + H+  (cytosol)
   Genes: Campylobacter_coli_BFR_CA_9557__.RAST.CDS.725

6. Phosphopantothenate-Cysteine Ligase, EC 6.3.2.-, 6.3.2.5
   D-4-Phosphopantothenate + ATP + L-cysteine => N-((R)-4-Phosphopantothenoyl)-L-cysteine + AMP + H+ + Diphosphate  (cytosol)
   Genes: Campylobacter_coli_BFR_CA_9557__.RAST.CDS.1101

7. Phosphopantothenoylcysteine Decarboxylase, EC 4.1.1.36
   N-((R)-4-Phosphopantothenoyl)-L-cysteine + H+ => CO2 + Pantetheine 4-phosphate  (cytosol)
   Genes: Campylobacter_coli_BFR_CA_9557__.RAST.CDS.1101 and Campylobacter_coli_BFR_CA_9557__.RAST.CDS.1101

8. Phosphopantetheine Adenylyltransferase (Ec 2.7.7.3)
   ATP + H+ + Pantetheine 4-phosphate => Dephospho-CoA + Diphosphate  (cytosol)
   Genes: Campylobacter_coli_BFR_CA_9557__.RAST.CDS.1046

9. Dephospho Coenzyme A Kinase, EC 2.7.1.24
   ATP + Dephospho-CoA => ADP + CoA + H+  (cytosol)
   Genes: Campylobacter_coli_BFR_CA_9557__.RAST.CDS.80

10. (R)-4-Phosphopantothenate:L-Cysteine Ligase Ec:6.3.2.5
   D-4-Phosphopantothenate + CTP + L-cysteine => N-((R)-4-Phosphopantothenoyl)-L-cysteine + CMP + H+ + Diphosphate  (cytosol)
   Genes: Campylobacter_coli_BFR_CA_9557__.RAST.CDS.1101

Genes: Campylobacter_coli_BFR_CA_9557__.RAST.CDS.1788, Campylobacter_coli_BFR_CA_9557__.RAST.CDS.80, Campylobacter_coli_BFR_CA_9557__.RAST.CDS.934, Campylobacter_coli_BFR_CA_9557__.RAST.CDS.623, Campylobacter_coli_BFR_CA_9557__.RAST.CDS.622, Campylobacter_coli_BFR_CA_9557__.RAST.CDS.725, Campylobacter_coli_BFR_CA_9557__.RAST.CDS.1101, Campylobacter_coli_BFR_CA_9557__.RAST.CDS.1046